Coenzyme metabolism > phylloquinone biosynthesis > 1,4-dihydroxy-2-naphtoate-phytyltransferase (MenA/ABC4)
Vaccinium macrocarpon, MapMan bin assignment (PLAZA 5.0)

Identifier: 7.14.7
Parent bin: Coenzyme metabolism > phylloquinone biosynthesis

Genes assigned to this bin (1):
- vmacro01839
